A KEGG organism pathway
Organism: Mesocricetus auratus (golden hamster) (Eukaryotes > Animals > Mammals > Rodents)
Genes are placed on KEGG's reference pathway by orthology. The organism may not use every step.

[Genes]
  101833790: C-C chemokine receptor type 5 [K04180]
  Cxcr4 (101843789): C-X-C chemokine receptor type 4 isoform X1 [K04189]
  Cd4 (101836856): T-cell surface glycoprotein CD4 isoform X1 [K06454]
  101825102: CD209 antigen-like protein B isoform X2 [K06563]
  101825620: CD209 antigen-like protein C [K06563]
  101836572: CD209 antigen-like protein A [K06563]
  106022434: CD209 antigen-like protein C isoform X1 [K06563]
  106022439: CD209 antigen-like protein E [K06563]
  110340038: CD209 antigen-like protein C [K06563]
  110343762: CD209 antigen-like protein E [K06563]
  110343764: CD209 antigen-like protein C [K06563]
  121133987: CD209 antigen-like protein E [K06563]

This pathway is Virion - Human immunodeficiency virus - Mesocricetus auratus (golden hamster).
KEGG pathway maua03260
Class: Genetic Information Processing > Information processing in viruses
